# Protein translocation > chloroplast > thylakoid membrane SRP insertion system > membrane insertase (ALB3/ALB4)

Organism: Utricularia gibba
Source: MapMan bin assignment (PLAZA 5.0)

Genes assigned to this bin (3):
- unitig_746.g26583
- unitig_8.g2913
- unitig_899.g15437

Identifier: 23.1.7.5
Parent bin: Protein translocation > chloroplast > thylakoid membrane SRP insertion system
